Organism: Setaria viridis
Source: MapMan bin assignment (PLAZA 5.0)

Genes assigned to this bin (1):
- LOC117849699 (cyclin-dependent kinase D-1)

MapMan bin: DNA damage response > nucleotide excision repair (NER) > multi-functional TFIIh complex > CAK kinase module > cyclin-dependent kinase subunit
Identifier: 14.6.3.1.3
Parent bin: DNA damage response > nucleotide excision repair (NER) > multi-functional TFIIh complex > CAK kinase module
